Erythritol degradation in Roseovarius atlanticus

Class: Carbohydrate metabolism. Proteins placed by automatic annotation (unreviewed entries).

Member: L-erythrulose-1-phosphate isomerase (EC 5.3.1.33). Genes: tpiA (XM53_13070, A0A0T5NTW7)
  L-erythrulose 1-phosphate = D-erythrulose 4-phosphate [RHEA:49588]
